Riboflavin biosynthesis in Photobacterium ganghwense

Class: Cofactor biosynthesis. Proteins placed by automatic annotation (unreviewed entries).

Sub-pathway: 2-hydroxy-3-oxobutyl phosphate from D-ribulose 5-phosphate
Step 1 of 1: 3,4-dihydroxy-2-butanone-4-phosphate synthase (EC 4.1.99.12). Genes: ribB (ABT57_05800, A0A0J1HG58), ribB (ABT57_04185, A0A0J1K9T0)
  D-ribulose 5-phosphate = (2S)-2-hydroxy-3-oxobutyl phosphate + formate + H(+) [RHEA:18457]

Sub-pathway: 5-amino-6-(D-ribitylamino)uracil from GTP
Step 1 of 4: GTP cyclohydrolase II (EC 3.5.4.25). Genes: ribA (ABT57_12880, A0A0J1HAP7), ribA (ABT57_08630, A0A0J1K8L7)
  GTP + 4 H2O = 2,5-diamino-6-hydroxy-4-(5-phosphoribosylamino)-pyrimidine + formate + 2 phosphate + 3 H(+) [RHEA:23704]
Step 2 of 4: diaminohydroxyphosphoribosylaminopyrimidine deaminase (EC 3.5.4.26); 5-amino-6-(5-phosphoribosylamino)uracil reductase (EC 1.1.1.193). Genes: ribD (ABT57_04195, A0A0J1HHK0)
  2,5-diamino-6-hydroxy-4-(5-phosphoribosylamino)-pyrimidine + H2O + H(+) = 5-amino-6-(5-phospho-D-ribosylamino)uracil + NH4(+) [RHEA:21868]
  5-amino-6-(5-phospho-D-ribitylamino)uracil + NADP(+) = 5-amino-6-(5-phospho-D-ribosylamino)uracil + NADPH + H(+) [RHEA:17845]

Sub-pathway: riboflavin from 2-hydroxy-3-oxobutyl phosphate and 5-amino-6-(D-ribitylamino)uracil
Step 1 of 2: 6,7-dimethyl-8-ribityllumazine synthase (EC 2.5.1.78). Genes: ribH (ABT57_04180, A0A0J1HHJ3)
  (2S)-2-hydroxy-3-oxobutyl phosphate + 5-amino-6-(D-ribitylamino)uracil = 6,7-dimethyl-8-(1-D-ribityl)lumazine + phosphate + 2 H2O + H(+) [RHEA:26152]
